MapMan bin: Cell cycle organisation > mitosis and meiosis > meiotic recombination > meiotic crossover > class I interference-sensitive crossover pathway > MSH4-MSH5 Holliday junction stabilizing heterodimer > component MSH4
Species: Zostera marina
Database: MapMan bin assignment (PLAZA 5.0)
Identifier: 13.3.5.5.1.2.1
Parent bin: Cell cycle organisation > mitosis and meiosis > meiotic recombination > meiotic crossover > class I interference-sensitive crossover pathway > MSH4-MSH5 Holliday junction stabilizing heterodimer

Genes assigned to this bin (1):
- Zosma02g19200
